# Vesicle trafficking > post-Golgi trafficking > clathrin coated vesicle (CCV) machinery > AP-2 cargo adaptor complex

Organism: Eragrostis curvula
Source: MapMan bin assignment (PLAZA 5.0)

Vesicle trafficking > post-Golgi trafficking > clathrin coated vesicle (CCV) machinery > AP-2 cargo adaptor complex > large subunit alpha (AP2A) (1):
EJB05_08288

Vesicle trafficking > post-Golgi trafficking > clathrin coated vesicle (CCV) machinery > AP-2 cargo adaptor complex > large subunit beta (AP1/2B) (1):
EJB05_06587

Vesicle trafficking > post-Golgi trafficking > clathrin coated vesicle (CCV) machinery > AP-2 cargo adaptor complex > medium subunit mu (AP2M) (2):
EJB05_54649, EJB05_19571

Vesicle trafficking > post-Golgi trafficking > clathrin coated vesicle (CCV) machinery > AP-2 cargo adaptor complex > small subunit sigma (AP2S) (2):
EJB05_28532 EJB05_50825

Identifier: 22.3.1.3
Parent bin: Vesicle trafficking > post-Golgi trafficking > clathrin coated vesicle (CCV) machinery
Child terms with annotated genes: Vesicle trafficking > post-Golgi trafficking > clathrin coated vesicle (CCV) machinery > AP-2 cargo adaptor complex > large subunit alpha (AP2A) (1); Vesicle trafficking > post-Golgi trafficking > clathrin coated vesicle (CCV) machinery > AP-2 cargo adaptor complex > large subunit beta (AP1/2B) (1); Vesicle trafficking > post-Golgi trafficking > clathrin coated vesicle (CCV) machinery > AP-2 cargo adaptor complex > medium subunit mu (AP2M) (2); Vesicle trafficking > post-Golgi trafficking > clathrin coated vesicle (CCV) machinery > AP-2 cargo adaptor complex > small subunit sigma (AP2S) (2)
